Organism: Digitaria exilis
Source: MapMan bin assignment (PLAZA 5.0)

Ring Complex (15):
Dexi1A01G0014130, Dexi5B01G0008400, Dexi7B01G0016490, Dexi2B01G0012680, Dexi3A01G0011890, Dexi3B01G0012040, Dexi1B01G0013330, Dexi5A01G0007890, Dexi7B01G0012370, Dexi3B01G0012280, Dexi2A01G0019120, Dexi2B01G0017910, Dexi3A01G0012200, Dexi7A01G0011680, Dexi2A01G0013530

Augmin Ring Complex recruiting complex (17):
Dexi1A01G0001430, Dexi1A01G0013300, Dexi1A01G0013310, Dexi1A01G0013330, Dexi1B01G0001430, Dexi2A01G0005320, Dexi2A01G0016760, Dexi2B01G0004790, Dexi2B01G0015710, Dexi4A01G0006380, Dexi5B01G0033790, Dexi7A01G0002020, Dexi7A01G0002030, Dexi9A01G0002950, Dexi9B01G0002670, DexiUA01G0008880, DexiUA01G0015340

CCT-interacting folding cofactor (4):
Dexi8A01G0014610 DexiUA01G0003180 DexiUA01G0006930 DexiUA01G0006970

MapMan bin: Cytoskeleton organisation > microtubular network > microtubule Tubulin heterodimer formation
Identifier: 20.1.2
Parent bin: Cytoskeleton organisation > microtubular network
Child terms with annotated genes: Cytoskeleton organisation > microtubular network > microtubule Tubulin heterodimer formation > gamma-Tubulin Ring Complex (gamma-TuRC) (15); Cytoskeleton organisation > microtubular network > microtubule Tubulin heterodimer formation > Augmin gamma-Tubulin Ring Complex recruiting complex (17); Cytoskeleton organisation > microtubular network > microtubule Tubulin heterodimer formation > CCT-interacting tubulin folding cofactor (PLP3) (4)
